Oxidative phosphorylation - Sphingomonas koreensis
KEGG pathway skr00190
Organism: Sphingomonas koreensis (Prokaryotes > Bacteria > Alphaproteobacteria > Sphingomonas)
Derived from the reference map by orthology, which does not show that the pathway is active here.
Class: Metabolism > Energy metabolism

## Reactions
* Succinate + Quinone => Fumarate + Hydroquinone. Quinone + Succinate <=> Hydroquinone + Fumarate (R02164, EC 1.3.5.1). Catalysed by succinate dehydrogenase flavoprotein subunit: BRX40_08515; succinate dehydrogenase iron-sulfur subunit: BRX40_08505; succinate dehydrogenase cytochrome b subunit: BRX40_08525; succinate dehydrogenase membrane anchor subunit: BRX40_08520.
* Ubiquinone + NADH + H+ => Ubiquinol + NAD+. Ubiquinone + NADH + H+ + 4 H+ <=> Ubiquinol + NAD+ + 4 H+ (R11945, EC 7.1.1.2). Catalysed by NADH-quinone oxidoreductase subunit A: BRX40_11080, BRX40_11260; NADH-quinone oxidoreductase subunit B: BRX40_11265; NADH-quinone oxidoreductase subunit C: BRX40_11270; NADH-quinone oxidoreductase subunit D: BRX40_11275; NADH-quinone oxidoreductase subunit E: BRX40_11285; NADH-quinone oxidoreductase subunit F: BRX40_11295; NADH-quinone oxidoreductase subunit G: BRX40_11305; NADH-quinone oxidoreductase subunit H: BRX40_11310; NADH-quinone oxidoreductase subunit I: BRX40_11315; NADH-quinone oxidoreductase subunit J: BRX40_11320; NADH-quinone oxidoreductase subunit K: BRX40_11325; NADH-quinone oxidoreductase subunit L: BRX40_11330; NADH-quinone oxidoreductase subunit M: BRX40_11335; NADH-quinone oxidoreductase subunit N: BRX40_11340.

## Other genes on the map
* BRX40_07780: FAD-dependent oxidoreductase [K03885; EC 1.6.5.9]
* BRX40_20390: ubiquinol-cytochrome c reductase iron-sulfur subunit [K00411; EC 7.1.1.8]
* BRX40_20385: cytochrome b [K00412]
* BRX40_20380: cytochrome c1 [K00413]
* BRX40_02805: protoheme IX farnesyltransferase [K02257; EC 2.5.1.141]
* BRX40_07300: cytochrome o ubiquinol oxidase subunit IV [K02300]
* BRX40_02795: cytochrome c oxidase subunit 3 [K02276; EC 7.1.1.9]
* BRX40_02815: cytochrome c oxidase subunit I [K02274; EC 7.1.1.9]
* BRX40_16960: cytochrome ubiquinol oxidase subunit I [K15408; EC 7.1.1.9]
* BRX40_02820: cytochrome c oxidase subunit II [K02275; EC 7.1.1.9]
* BRX40_16965: cytochrome c oxidase subunit II [K02275; EC 7.1.1.9]
* BRX40_02800: cytochrome c oxidase assembly protein [K02258]
* BRX40_07375: heme A synthase [K02259; EC 1.17.99.9]
* BRX40_07295: cytochrome o ubiquinol oxidase subunit III [K02299]
* BRX40_07290: cytochrome o ubiquinol oxidase subunit I [K02298; EC 7.1.1.3]
* BRX40_17240: cytochrome ubiquinol oxidase subunit I [K00425; EC 7.1.1.7]
* BRX40_17490: cytochrome d terminal oxidase subunit 1 [K00425; EC 7.1.1.7]
* BRX40_17235: cytochrome d ubiquinol oxidase subunit II [K00426; EC 7.1.1.7]
* BRX40_17495: cytochrome d ubiquinol oxidase subunit II [K00426; EC 7.1.1.7]
* BRX40_17500: cyd operon protein YbgT [K00424; EC 7.1.1.7]
* BRX40_04015: cytochrome c family protein [K08738]
* BRX40_12070: cytochrome C [K08738]
* BRX40_09955: F0F1 ATP synthase subunit alpha [K02111; EC 7.1.2.2, 7.2.2.1]
* BRX40_09940: F0F1 ATP synthase subunit beta [K02112; EC 7.1.2.2, 7.2.2.1]
* BRX40_09950: F0F1 ATP synthase subunit gamma [K02115]
* BRX40_09960: ATP synthase F1 subunit delta [K02113]
* BRX40_09935: ATP synthase F1 subunit epsilon [K02114]
* BRX40_20595: F0F1 ATP synthase subunit A [K02108]
* BRX40_20580: F0F1 ATP synthase subunit B [K02109]
* BRX40_20585: ATPase [K02109]
* BRX40_20590: F0F1 ATP synthase subunit C [K02110]
* BRX40_20790: inorganic pyrophosphatase [K01507; EC 3.6.1.1]
* BRX40_14520: RNA degradosome polyphosphate kinase [K00937; EC 2.7.4.1]

## Modules complete in this genome
* Cytochrome bd ubiquinol oxidase (M00153)
* NADH:quinone oxidoreductase, prokaryotes (M00144)
* Succinate dehydrogenase, prokaryotes (M00149)
* Cytochrome bc1 complex respiratory unit (M00151)
* Cytochrome c oxidase, prokaryotes (M00155)
* F-type ATPase, prokaryotes and chloroplasts (M00157)
